Organism: Glycine max
Source: MapMan bin assignment (MapMan store resource 533)

Ribose-phosphate diphosphokinase (4):
LOC100812868, LOC100783631, LOC100799836, LOC100814236

ATP phosphoribosyl transferase (3):
glyma.14g136800 LOC100792493 LOC100817490

Bifunctional phosphoribosyl-ATP diphosphatase and phosphoribosyl-AMP cyclohydrolase (2):
glyma.11g241900, LOC100807276

Phosphoribosyl-formimino-AICAR-phosphate isomerase (3):
glyma.10g072300, LOC100793426, glyma.02g054800

Imidazoleglycerol-phosphate synthase (4):
- glyma.18g108400
- LOC100815533 (imidazole glycerol phosphate synthase hisHF, chloroplastic)
- LOC106794222 (imidazole glycerol phosphate synthase hisHF-like)
- LOC100500353 (imidazole glycerol phosphate synthase hisHF, chloroplastic)

Imidazoleglycerol-phosphate dehydratase (3):
glyma.02g118700, glyma.10g248300, LOC100804707

Histidinol-phosphate aminotransferase (1):
- LOC100784293 (histidinol-phosphate aminotransferase, chloroplastic)

Histidinol-phosphate phosphatase (2):
LOC100527811, glyma.06g009800

Histidinol dehydrogenase (3):
- LOC100816684 (histidinol dehydrogenase, chloroplastic)
- LOC100793496 (histidinol dehydrogenase, chloroplastic)
- LOC100802665 (histidinol dehydrogenase, chloroplastic)

MapMan bin: Amino acid metabolism > glutamate group amino acid biosynthesis > histidine
Identifier: 4.1.2
Parent bin: Amino acid metabolism > glutamate group amino acid biosynthesis
Child terms with annotated genes: Amino acid metabolism > glutamate group amino acid biosynthesis > histidine > ribose-phosphate diphosphokinase (4); Amino acid metabolism > glutamate group amino acid biosynthesis > histidine > ATP phosphoribosyl transferase (3); Amino acid metabolism > glutamate group amino acid biosynthesis > histidine > bifunctional phosphoribosyl-ATP diphosphatase and phosphoribosyl-AMP cyclohydrolase (2); Amino acid metabolism > glutamate group amino acid biosynthesis > histidine > phosphoribosyl-formimino-AICAR-phosphate isomerase (3); Amino acid metabolism > glutamate group amino acid biosynthesis > histidine > imidazoleglycerol-phosphate synthase (4); Amino acid metabolism > glutamate group amino acid biosynthesis > histidine > imidazoleglycerol-phosphate dehydratase (3); Amino acid metabolism > glutamate group amino acid biosynthesis > histidine > histidinol-phosphate aminotransferase (1); Amino acid metabolism > glutamate group amino acid biosynthesis > histidine > histidinol-phosphate phosphatase (2); Amino acid metabolism > glutamate group amino acid biosynthesis > histidine > histidinol dehydrogenase (3)
